Cell cycle organisation > mitosis and meiosis > sister chromatid separation > cohesin establishment
Durio zibethinus, MapMan bin assignment (PLAZA 5.0)

Identifier: 13.3.4.3
Parent bin: Cell cycle organisation > mitosis and meiosis > sister chromatid separation
Child terms with annotated genes: Cell cycle organisation > mitosis and meiosis > sister chromatid separation > cohesin establishment > cohesin cofactor (WAPL) (3); Cell cycle organisation > mitosis and meiosis > sister chromatid separation > cohesin establishment > cohesin cofactor (PDS5) (8); Cell cycle organisation > mitosis and meiosis > sister chromatid separation > cohesin establishment > N-acetyltransferase cohesin cofactor (CTF7) (1)

Cell cycle organisation > mitosis and meiosis > sister chromatid separation > cohesin establishment > cohesin cofactor (WAPL) (3):
- Duzib160G0524
- Duzib192G0241
- Duzib235G1248

Cell cycle organisation > mitosis and meiosis > sister chromatid separation > cohesin establishment > cohesin cofactor (PDS5) (8):
- Duzib093G1130
- Duzib116G0370
- Duzib150G0742
- Duzib168G1068
- Duzib187G0516
- Duzib192G0010
- Duzib192G0111
- Duzib235G0542

Cell cycle organisation > mitosis and meiosis > sister chromatid separation > cohesin establishment > N-acetyltransferase cohesin cofactor (CTF7) (1):
- Duzib093G1220
